Tetrahydrofolate biosynthesis in Salinisphaera japonica YTM-1

Class: Cofactor biosynthesis. Proteins placed by automatic annotation (unreviewed entries).

Sub-pathway: 2-amino-4-hydroxy-6-hydroxymethyl-7,8-dihydropteridine diphosphate from 7,8-dihydroneopterin triphosphate
Step 3 of 4: dihydroneopterin aldolase (EC 4.1.2.25); 7,8-dihydroneopterin epimerase (EC 5.1.99.8). Genes: folB (SAJA_01995, A0A423Q1G0)
  7,8-dihydroneopterin = 6-hydroxymethyl-7,8-dihydropterin + glycolaldehyde [RHEA:10540]
  7,8-dihydroneopterin = 7,8-dihydromonapterin [RHEA:45328]

Sub-pathway: 7,8-dihydrofolate from 2-amino-4-hydroxy-6-hydroxymethyl-7,8-dihydropteridine diphosphate and 4-aminobenzoate
Step 1 of 2: dihydropteroate synthase (EC 2.5.1.15). Genes: folP (SAJA_06575, A0A423PUL2)
  (7,8-dihydropterin-6-yl)methyl diphosphate + 4-aminobenzoate = 7,8-dihydropteroate + diphosphate [RHEA:19949]
Step 2 of 2: tetrahydrofolate synthase (EC 6.3.2.17); dihydrofolate synthase (EC 6.3.2.12). Genes: SAJA_00365 (A0A423Q2B7)
  (6S)-5,6,7,8-tetrahydrofolyl-(gamma-L-Glu)(n) + L-glutamate + ATP = (6S)-5,6,7,8-tetrahydrofolyl-(gamma-L-Glu)(n+1) + ADP + phosphate + H(+) [RHEA:10580]
  7,8-dihydropteroate + L-glutamate + ATP = 7,8-dihydrofolate + ADP + phosphate + H(+) [RHEA:23584]
  (6R)-5,10-methylenetetrahydrofolyl-(gamma-L-Glu)(n) + L-glutamate + ATP = (6R)-5,10-methylenetetrahydrofolyl-(gamma-L-Glu)(n+1) + ADP + phosphate + H(+) [RHEA:51912]
  10-formyltetrahydrofolyl-(gamma-L-Glu)(n) + L-glutamate + ATP = 10-formyltetrahydrofolyl-(gamma-L-Glu)(n+1) + ADP + phosphate + H(+) [RHEA:51904]

Sub-pathway: 5,6,7,8-tetrahydrofolate from 7,8-dihydrofolate
Step 1 of 1: dihydrofolate reductase (EC 1.5.1.3). Genes: SAJA_02250 (A0A423Q0K4)
  (6S)-5,6,7,8-tetrahydrofolate + NADP(+) = 7,8-dihydrofolate + NADPH + H(+) [RHEA:15009]

Not placed at a step:
Other members. Genes: SAJA_06955 (A0A423PU76), SAJA_01990 (A0A423Q110)
